mevalonate pathway II (archaea) in Halopteris paniculata
Subsystem of phaeogem Halopteris paniculata, a genome-scale metabolic model of Halopteris paniculata. It holds 6 reactions and 22 genes.

- 2 NADP+ + CoA + (R)-mevalonate ⇌ 2 H+ + 2 NADPH + (S)-3-hydroxy-3-methylglutaryl-CoA in the cytosol. (R)-Mevalonate:NADP+ oxidoreductase (CoA acylating), encoded by (H_paniculata_contig46_11502_1) or (H_paniculata_contig15204_3065_1).
- acetoacetyl-CoA + H2O + acetyl-CoA ⇌ H+ + CoA + (S)-3-hydroxy-3-methylglutaryl-CoA in the cytosol. (S)-3-Hydroxy-3-methylglutaryl-CoA acetoacetyl-CoA-lyase, encoded by (H_paniculata_contig598_13632_1) or (H_paniculata_contig10309_204_1) or (H_paniculata_contig2920_7966_1) or (H_paniculata_contig2920_7966_1 and H_paniculata_contig1862_4605_1 and H_paniculata_contig1862_4604_1 and H_paniculata_contig10309_204_1) or (H_paniculata_contig1862_4604_1) or (H_paniculata_contig1862_4605_1) or (H_paniculata_contig30_8143_1) or (H_paniculata_contig1862_4604_1 and H_paniculata_contig10309_204_1).
- 2 acetyl-CoA ⇌ acetoacetyl-CoA + CoA in the cytosol. acetyl-CoA C-acetyltransferase, encoded by (H_paniculata_contig2147_5653_1) or (H_paniculata_contig2297_6154_1) or (H_paniculata_contig623_13980_1) or (H_paniculata_contig2530_6885_1) or (H_paniculata_contig19183_4821_1) or (H_paniculata_contig15_2976_1) or (H_paniculata_contig1653_3718_1) or (H_paniculata_contig2669_7293_1).
- (R)-mevalonate + ATP ⇌ H+ + (R)-5-phosphomevalonate + ADP in the cytosol. ATP:(R)-mevalonate 5-phosphotransferase, encoded by H_paniculata_contig2958_8041_1.
- 3-methylbut-3-en-1-yl phosphate + ATP ⇌ 3-methylbut-3-en-1-yl diphosphate + ADP in the cytosol. ATP:isopentenyl phosphate phosphotransferase, encoded by H_paniculata_contig3849_10074_1.
- 3-methylbut-3-en-1-yl diphosphate ⇌ prenyl diphosphate in the cytosol. Isopentenyl-diphosphate delta3-delta2-isomerase, encoded by (H_paniculata_contig15757_3338_1) or (H_paniculata_contig36953_9754_1) or (H_paniculata_contig6882_14805_1) or (H_paniculata_contig12562_1609_1).